3,4-dihydroxybenzoate biosynthesis in Roseivivax jejudonensis

Class: Aromatic compound metabolism. Proteins placed by automatic annotation (unreviewed entries).

Sub-pathway: 3,4-dihydroxybenzoate from 3-dehydroquinate
Step 2 of 2: 3-dehydroshikimate dehydratase (EC 4.2.1.118). Genes: lly (ROJ8625_01469, A0A1X6YVY3)
  3-dehydroshikimate = 3,4-dihydroxybenzoate + H2O [RHEA:24848]
